Organism: Tripterygium wilfordii
Source: MapMan bin assignment (PLAZA 5.0)

Genes assigned to this bin (3):
- TWI31G1161
- TWI75G0523
- TWI79G0885

MapMan bin: RNA processing > RNA surveillance > mRNA deadenylation-dependent decay > mRNA decapping complex > regulatory component DCP5
Identifier: 16.4.2.2.3
Parent bin: RNA processing > RNA surveillance > mRNA deadenylation-dependent decay > mRNA decapping complex
